putrescine biosynthesis III

Organism: Thellungiella parvula
Source: TparvulaCyc enzyme list, placed on PMN pathways by enzyme name (computationally predicted pathway/genome database)

Reactions in order:
1. H2O + L-arginine => urea + L-ornithine (EC 3.5.3.1; ARGINASE-RXN)
   enzyme: arginase, encoded by TP6G08900
2. L-ornithine + H+ => putrescine + CO2 (EC 4.1.1.17; ORNDECARBOX-RXN)
   no enzyme is linked to this step in the database

Genes (1): TP6G08900

Identifier: PWY-46
Synonyms: ODC pathway
Pathway class: Putrescine Biosynthesis
Part of: superpathway of polyamine biosynthesis II
Linked pathways: putrescine -> spermidine biosynthesis I
Evidence in the reference record: experimental

Summary (from the reference record of this pathway):
General Backround The polyamines (the most common of which are putrescine, spermidine, and spermine) are a group of positively charged organic polycations that are involved in many biological processes, including binding to nucleic acids, stabilizing membranes, and stimulating several enzymes [PMID 3157043, 4873311, 1409623, 2185470]. While it is clear that polyamines are essential for normal cell growth, we still do not fully understand their specific molecular functions in vivo [PMID 3157043]. putrescine and spermidine are found in all life forms, and spermine is found mostly in eukaryotes. putrescine can be formed either directly from L-ornithine by ornithine decarboxylase (ODC) (see putrescine biosynthesis III) or indirectly from L-arginine by arginine decarboxylase (ADC) (see putrescine biosynthesis I and putrescine biosynthesis II). While the ODC pathway was considered the only mammalian pathway for polyamine biosynthesis, recently the presence of the ADC pathway in mammals has been demonstrated [PMID 11804860, 14738999]. In higher plants the presence of both pathways has been known for some time [PMID 11537482]. In bacteria, both pathways are common, and are often found side by side in the same organism [PMID 3157043]. About This Pathway In the ODC pathway putrescine is generated in a single reaction from L-ornithine by the enzyme ornithine decarboxylase. L-ornithine can be decarboxylated into putrescine for two purposes - either anabolically, for the generation of putrescine as a polyamine on its own, or as a precursor of spermidine, or catabolically, as a carbon and nitrogen source. Catabolic L-ornithine degradation is illustrated in the pathway superpathway of ornithine degradation. Enteric bacteria possess two forms of ornithine decarboxylase, a biosynthetic (or constitutive) form (for example, ornithine decarboxylase, biosynthetic), apparently present in all strains of Escherichia coli, and a biodegradative (or inducible) form (for example, ornithine decarboxylase, degradative), which is present in only some strains of Escherichia coli [PMID 3157043, 1939141]. Other organisms, such as Pseudomonas aeruginosa appear to have only a single ornithine decarboxylase, which is regulated in a complex manner to ensure proper expression for both polyamine biosynthesis and catabolism. Biosynthetic ornithine decarboxylase is inhibited by both putrescine and spermidine, and is activated by GTP and other nucleotides [PMID 4370496]. A synthetic compound, difluoromethylornithine, is a very potent mechanism-based (suicide) irreversible inhibitor of most ornithine decarboxylases, which has attracted much attention [PMID 6421528]. Interestingly, the Escherichia coli K-12 enzyme is completely immune to this inhibitor [PMID 6800359]. The formation of putrescine by the catalytic action of ornithine decarboxylase in Saccharomyces cerevisiae has been determined utilizing null mutants of the encoding gene (Δspe1) which are unable to grow but can be rescued by addition of polyamines to the growth medium [PMID 7929015, 7492339]. The regulation of the ornithine decarboxylase activity in yeast has been proposed to occur via an antizyme-like mechanism which controls the degradation of the enzyme [PMID 11535806].
